Methionine and cysteine metabolism in Nocardioides massiliensis GD13
Subsystem of AGORA2 Nocardioides massiliensis GD13, a genome-scale metabolic model of Nocardioides massiliensis GD13, version 2.01. It holds 18 reactions and 15 genes.
Reactions are grouped by the subsystem they have in other AGORA2 strains.

1. Adenosylhomocysteinase, EC 3.3.1.1
   S-Adenosyl-L-homocysteine + Water ⇌ Adenosine + L-homocysteine  (cytoplasm)
   Genes: Nocardioides_massiliensis_GD13.RAST.CDS.3888

2. O-Acetyl-L-homoserine acetate-lyase, EC 2.5.1.49
   O-Acetyl-L-homoserine + Reduced thioredoxin + thiosulfate(2-) ⇌ Acetate + proton + L-homocysteine + Sulfite + Oxidized thioredoxin  (cytoplasm)
   Genes: Nocardioides_massiliensis_GD13.RAST.CDS.653 or Nocardioides_massiliensis_GD13.RAST.CDS.3108

3. Cystathionine Beta-Synthase, EC 4.2.1.22
   L-homocysteine + L-serine → L-cystathionine + Water  (cytoplasm)
   Genes: Nocardioides_massiliensis_GD13.RAST.CDS.4528

4. Cystathionine G-Lyase, EC 4.4.1.1
   L-cystathionine + Water → 2-Oxobutanoate + L-cysteine + Ammonium  (cytoplasm)
   Genes: Nocardioides_massiliensis_GD13.RAST.CDS.1022

5. Cysteine Desulfhydrase, EC 4.4.1.1
   L-cysteine + Water → Hydrogen sulfide + Ammonium + Pyruvate  (cytoplasm)
   Genes: Nocardioides_massiliensis_GD13.RAST.CDS.1022

6. O-acetylhomoserine (thiol)-lyase, EC 2.5.1.49
   O-Acetyl-L-homoserine + Hydrogen sulfide → Acetate + proton + L-homocysteine  (cytoplasm)
   Genes: Nocardioides_massiliensis_GD13.RAST.CDS.653 or Nocardioides_massiliensis_GD13.RAST.CDS.3108

7. 5-MethyltetrahydrofolateL-homocysteine S-methyltransferase, EC 2.1.1.13
   5-Methyltetrahydrofolate + L-homocysteine ⇌ proton + L-methionine + 5,6,7,8-Tetrahydrofolate  (cytoplasm)
   Genes: Nocardioides_massiliensis_GD13.RAST.CDS.765

8. Methionine Adenosyltransferase, EC 2.5.1.6
   ATP + Water + L-methionine → S-Adenosyl-L-methionine + hydrogenphosphate + Diphosphate  (cytoplasm)
   Genes: Nocardioides_massiliensis_GD13.RAST.CDS.1805

9. L-methionine-S-oxide reductase, reversible, EC 1.8.4.13, 1.8.4.14
   L-Methionine Sulfoxide + Reduced thioredoxin ⇌ Water + L-methionine + Oxidized thioredoxin  (cytoplasm)
   Genes: Nocardioides_massiliensis_GD13.RAST.CDS.1023

10. cysteine synthase, EC 2.5.1.47
   O-Acetyl-L-serine + Hydrogen sulfide → Acetate + L-cysteine + proton  (cytoplasm)
   Genes: Nocardioides_massiliensis_GD13.RAST.CDS.1738

11. O-Acetyl-L-homoserine succinate-lyase (adding cysteine), EC 2.5.1.48
   O-Acetyl-L-homoserine + L-cysteine → Acetate + L-cystathionine + proton  (cytoplasm)
   Genes: Nocardioides_massiliensis_GD13.RAST.CDS.2111

12. cystathionine b-lyase, EC 4.4.1.8
   L-cystathionine + Water → L-homocysteine + Ammonium + Pyruvate  (cytoplasm)
   Genes: Nocardioides_massiliensis_GD13.RAST.CDS.1231 or Nocardioides_massiliensis_GD13.RAST.CDS.2819

13. O-succinylhomoserine lyase reversible, EC 4.2.99.9
   L-cysteine + O-Succinyl-L-homoserine ⇌ L-cystathionine + proton + Succinate  (cytoplasm)
   Genes: Nocardioides_massiliensis_GD13.RAST.CDS.2111

14. O-succinylhomoserine lyase (H2S), irreversible, EC 4.2.99.9
   Hydrogen sulfide + O-Succinyl-L-homoserine → proton + L-homocysteine + Succinate  (cytoplasm)
   Genes: Nocardioides_massiliensis_GD13.RAST.CDS.653 or Nocardioides_massiliensis_GD13.RAST.CDS.3108

15. S-adenosylhomocysteine nucleosidase reversible, EC 3.2.2.9
   S-Adenosyl-L-homocysteine + Water ⇌ Adenine + S-Ribosyl-L-homocysteine  (cytoplasm)
   Genes: Nocardioides_massiliensis_GD13.RAST.CDS.2631 and Nocardioides_massiliensis_GD13.RAST.CDS.2631

16. homoserine O-trans-acetylase, EC 2.3.1.31
   Acetyl-CoA + L-homoserine ⇌ O-Acetyl-L-homoserine + Coenzyme A  (cytoplasm)
   Genes: Nocardioides_massiliensis_GD13.RAST.CDS.654

17. RE3009C
   Phosphoadenosine phosphosulfate + Reduced thioredoxin → 2 proton + adenosine 3,5-bismonophosphate(4-) + Sulfite + Oxidized thioredoxin  (cytoplasm)
   Genes: Nocardioides_massiliensis_GD13.RAST.CDS.853 and Nocardioides_massiliensis_GD13.RAST.CDS.853

18. O-succinylhomoserine lyase (elimination)
   Water + O-Succinyl-L-homoserine → 2-Oxobutanoate + proton + Ammonium + Succinate  (cytoplasm)
   Genes: Nocardioides_massiliensis_GD13.RAST.CDS.2111